# Lus10041909.g targets

Organism: Linum usitatissimum
Source: PlantRegMap
Method: promoter motif matches that lie in conserved elements or pass the FunTFBS conservation filter

Targets with a functional binding site (FunTFBS) (8):
Lus10007306.g Lus10036289.g Lus10006390.g Lus10009421.g Lus10040096.g Lus10001947.g Lus10004316.g Lus10004166.g
